Homologous recombination - Streptococcus porcinus
KEGG pathway spoc03440
Organism: Streptococcus porcinus (Prokaryotes > Bacteria > Bacilli > Streptococcus)
Projected from a reference pathway through KEGG orthologs, so not all of it need apply to this organism.
Class: Genetic Information Processing > Replication and repair

Genes:
  recJ (NCTC10925_00741): single-stranded-DNA-specific exonuclease [K07462; EC 3.1.-.-]
  ssb_1 (NCTC10925_00160): single-stranded DNA-binding protein [K03111]
  ssb_2 (NCTC10925_01668): single strand binding protein [K03111]
  recF (NCTC10925_01930): recombination protein F [K03629]
  recO (NCTC10925_00055): DNA repair protein RecO [K03584]
  recR (NCTC10925_00572): recombination protein RecR [K06187]
  recA (NCTC10925_01878): recombinase A [K03553]
  polA (NCTC10925_01816): DNA polymerase I [K02335; EC 2.7.7.7]
  ruvA (NCTC10925_01881): Holliday junction DNA helicase RuvA [K03550]
  ruvB (NCTC10925_00063): Holliday junction DNA helicase [K03551; EC 5.6.2.4]
  recG (NCTC10925_01647): ATP-dependent DNA helicase [K03655; EC 5.6.2.4]
  recD (NCTC10925_01677): Exodeoxyribonuclease V alpha chain [K03581; EC 3.1.11.5]
  dnaE (NCTC10925_00859): DNA polymerase III subunit alpha [K02337; EC 2.7.7.7]
  polC_1 (NCTC10925_00327): DNA polymerase III PolC [K03763; EC 2.7.7.7]
  dnaN (NCTC10925_00002): DNA polymerase III subunit beta [K02338; EC 2.7.7.7]
  dnaH (NCTC10925_00613): DNA polymerase III subunit gamma/tau [K02343; EC 2.7.7.7]
  holA (NCTC10925_00587): DNA polymerase III subunit delta [K02340; EC 2.7.7.7]
  holB (NCTC10925_01410): DNA polymerase III subunit delta' [K02341; EC 2.7.7.7]
  polC_2 (NCTC10925_01728): exonuclease [K02342; EC 2.7.7.7]
  priA (NCTC10925_01520): primosome assembly protein PriA [K04066; EC 5.6.2.4]
